Phosphotransferase system (PTS) - Mycobacterium burgundiense
KEGG pathway mbug02060
Organism: Mycobacterium burgundiense (Prokaryotes > Bacteria > Actinomycetota > Mycolicibacterium)
Projected from a reference pathway through KEGG orthologs, so not all of it need apply to this organism.
Only part of this genome's gene assignments is listed here.
Class: Environmental Information Processing > Membrane transport

The phosphoenolpyruvate (PEP)-dependent phosphotransferase system (PTS) is a major mechanism used by bacteria for uptake of carbohydrates, particularly hexoses, hexitols, and disaccharides, where the source of energy is from PEP. The PTS consists of two general components, enzyme I (EI) and histidine phosphocarrier protein (HPr), and of membrane-bound sugar specific permeases (enzymes II). Each enzyme II (EII) complex consists of one or two hydrophobic integral membrane domains (domains C and D) and two hydrophilic domains (domains A and B). EII complexes may exist as distinct proteins or as a single multidomain protein. The PTS catalyzes the uptake of carbohydrates and their conversion into their respective phosphoesters during transport. There are four successive phosphoryl transfers in the PTS. Initial autophosphorylation of EI, using PEP as a substrate, is followed by transfer of the phosphoryl group from EI to HPr. EIIA catalyzes the self-phosphoryl transfer from HPr after which the phosphoryl group is transferred to histidine or cysteine residues of EIIB. The sugar is transported through the membrane-bound EIIC and is phosphorylated by the appropriate sugar-specific EIIB.

## Interactions and regulation (reference wiring, genes placed by orthology)
* MU0053_004506 [fruK] is linked to beta-D-Fructose 1,6-bisphosphate (relation type not given).
* Mannitol is linked to MU0053_003292 [mtlA] (relation type not given).
* MU0053_003292 [mtlA] is linked to D-Mannitol 1-phosphate (relation type not given).
* Ascorbate is linked to MU0053_003639 [ulaC] (relation type not given).
* MU0053_003639 [ulaC] is linked to L-Ascorbate 6-phosphate (relation type not given).

## Genes
* MU0053_004506: 1-phosphofructokinase family hexose kinase [K00882; EC 2.7.1.56]
* MU0053_004507: fructose-specific PTS transporter subunit EIIC [K02770; EC 2.7.1.202]
* MU0053_003292: PTS mannitol transporter subunit IICBA [K02800; EC 2.7.1.197]
* MU0053_003639: PTS sugar transporter subunit IIA [K02821; EC 2.7.1.194]
* MU0053_004504: phosphoenolpyruvate-utilizing N-terminal domain-containing protein [K08483; EC 2.7.3.9]
